Polyunsaturated fatty acid biosynthesis in Hippocampus comes

Class: Lipid metabolism. Proteins placed by automatic annotation (unreviewed entries).

Member: acyl-CoA (8-3)-desaturase (EC 1.14.19.44). Genes: ENSHCOG00000000559.1 (A0A3Q3ECA6)
  (8Z,11Z,14Z,17Z)-eicosatetraenoyl-CoA + 2 Fe(II)-[cytochrome b5] + O2 + 2 H(+) = (5Z,8Z,11Z,14Z,17Z)-eicosapentaenoyl-CoA + 2 Fe(III)-[cytochrome b5] + 2 H2O [RHEA:46420]
